Organism: Spirodela polyrhiza
Source: MapMan bin assignment (PLAZA 5.0)

Polypeptide (1):
Spipo4G0011600

CEP-receptor kinase (2):
Spipo0G0097100 Spipo2G0107300

MapMan bin: Nutrient uptake > nitrogen assimilation > systemic nitrogen signalling
Identifier: 25.1.1
Parent bin: Nutrient uptake > nitrogen assimilation
Child terms with annotated genes: Nutrient uptake > nitrogen assimilation > systemic nitrogen signalling > signalling polypeptide (CEP) (1); Nutrient uptake > nitrogen assimilation > systemic nitrogen signalling > CEP-receptor kinase (CEPR) (2)
